Organism: Vanilla planifolia
Source: MapMan bin assignment (PLAZA 5.0)

Genes assigned to this bin (2):
- HPP92_017715
- HPP92_016501

MapMan bin: Chromatin organisation > post-translational histone modification > histone lysine methylation > class-I histone methyltransferase activities > PRC2 histone methylation complex > associated protein factors > PRC2-recruiting factor (TRB)
Identifier: 12.3.3.2.1.2.1
Parent bin: Chromatin organisation > post-translational histone modification > histone lysine methylation > class-I histone methyltransferase activities > PRC2 histone methylation complex > associated protein factors
